Pentose and glucuronate interconversion in Bacillus infantis NRRL B-14911

Class: Carbohydrate metabolism. Proteins placed by automatic annotation (unreviewed entries).

Member: mannonate dehydratase (EC 4.2.1.8). Genes: uxuA (N288_22440, U5LFZ4)
  D-mannonate = 2-dehydro-3-deoxy-D-gluconate + H2O [RHEA:20097]
Member: glucuronate isomerase (EC 5.3.1.12). Genes: uxaC (N288_10775, U5L9I7)
  aldehydo-D-galacturonate = keto-D-tagaturonate [RHEA:27702]
  D-glucuronate = D-fructuronate [RHEA:13049]
